# D-Amino acid metabolism - Protobothrops mucrosquamatus (Taiwan habu)
KEGG pathway pmur00470
Organism: Protobothrops mucrosquamatus (Taiwan habu) (Eukaryotes > Animals > Reptiles > Squamata)
Projected from a reference pathway through KEGG orthologs, so not all of it need apply to this organism.
Class: Metabolism > Metabolism of other amino acids

Reactions
* cis-4-Hydroxy-D-proline => 1-Pyrroline-4-hydroxy-2-carboxylate. cis-4-Hydroxy-D-proline + Oxygen <=> 1-Pyrroline-4-hydroxy-2-carboxylate + Hydrogen peroxide (R04221, EC 1.4.3.3). Catalysed by D-amino-acid oxidase: DAO (107287290).
* D-Ornithine => 5-Amino-2-oxopentanoic acid. D-Ornithine + H2O + Oxygen <=> 5-Amino-2-oxopentanoic acid + Ammonia + Hydrogen peroxide (R02457, EC 1.4.3.3). Catalysed by D-amino-acid oxidase: DAO.
* D-Arginine => 5-Guanidino-2-oxopentanoate. D-Arginine + H2O + Oxygen <=> 5-Guanidino-2-oxopentanoate + Ammonia + Hydrogen peroxide (R02923, EC 1.4.3.3). Catalysed by D-amino-acid oxidase: DAO.
* D-Aspartate => Oxaloacetate. D-Aspartate + H2O + Oxygen <=> Oxaloacetate + Ammonia + Hydrogen peroxide (R00359, EC 1.4.3.1). Catalysed by D-aspartate oxidase: DDO (107290137).
* D-Glutamine => D-Glutamate. D-Glutamine + H2O <=> D-Glutamate + Ammonia (R01579, EC 3.5.1.2). Catalysed by glutaminase: 107289219, GLS2 (107290945).
* D-Glutamate => 5-Oxo-D-proline. D-Glutamate <=> 5-Oxo-D-proline + H2O (R01583, EC 4.2.1.48). Catalysed by D-glutamate cyclase: DGLUCY (107297288).
* D-Serine <=> Pyruvate. D-Serine <=> Pyruvate + Ammonia (R00221, EC 4.3.1.18). Catalysed by D-serine ammonia-lyase: 107286019.
* D-Proline => 1-Pyrroline-2-carboxylate. D-Proline + Oxygen <=> 1-Pyrroline-2-carboxylate + Hydrogen peroxide (R02894, EC 1.4.3.3). Catalysed by D-amino-acid oxidase: DAO.
